Transport, Outer Membrane in Amycolatopsis halophila YIM 93223
Subsystem of EMBL GEMs Amycolatopsis halophila YIM 93223, a genome-scale metabolic model of Amycolatopsis halophila YIM 93223. It holds 15 reactions and 1 gene.
The model file names no subsystems; reactions are grouped by the subsystem or pathway that their identifiers have in BiGG, VMH, KEGG or MetaCyc, so a group may be only a fragment of its pathway.

1. Ketogluconate transport via diffusion  extracellular to periplasm (2DHGLCNtex)
   2-Dehydro-D-gluconate [extracellular space] <-> 2-Dehydro-D-gluconate [periplasm]

2. 4-hydroxybenzaldehyde transport via diffusion (extracellular to periplasm) (4HBALDtex)
   4-Hydroxybenzaldehyde [extracellular space] <-> 4-Hydroxybenzaldehyde [periplasm]

3. Adenosine transport via diffusion (extracellular to periplasm) (ADNtex)
   Adenosine [extracellular space] <-> Adenosine [periplasm]

4. Arsenate transporter (extracellular to periplasm) (ASO4tex)
   Arsenate [extracellular space] <-> Arsenate [periplasm]

5. CHOLS LPAREN ex RPAREN (CHOLS_ex)
   Choline sulfate [extracellular space] <-> Choline sulfate [periplasm]
   Genes: WP_051399587.1

6. Deoxyadenosine transport via diffusion (extracellular to periplasm) (DADNtex)
   Deoxyadenosine [extracellular space] <-> Deoxyadenosine [periplasm]

7. Deoxycytidine transport via diffusion (extracellular to periplasm) (DCYTtex)
   Deoxycytidine [extracellular space] <-> Deoxycytidine [periplasm]

8. Fe-enterobactin transport via ton system (extracellular) (FEENTERtonex)
   Fe-enterobactin [extracellular space] + H+ [periplasm] -> H+ [cytosol] + Fe-enterobactin [periplasm]

9. 4-hydroxyphenylacetate transport via diffusion (extracellular to periplasm) (HPAtex)
   4-Hydroxyphenylacetate [extracellular space] <-> 4-Hydroxyphenylacetate [periplasm]

10. Isobutyrate transport via diffusion (extracellular to periplasm) (IBTtex)
   Isobutyrate [extracellular space] <-> Isobutyrate [periplasm]

11. Inosine transport via diffusion (extracellular to periplasm) (INStex)
   Inosine [extracellular space] <-> Inosine [periplasm]

12. Protoheme transport irreversible out via diffusion (periplasm to extracellular) (PHEMEtiex)
   Protoheme [periplasm] -> Protoheme [extracellular space]

13. Salmochelin S4 Fe III transport via ton system extracellular (SALCHS4FEtonex)
   H+ [periplasm] + Salmochelin-S4-Fe-III [extracellular space] -> H+ [cytosol] + Salmochelin-S4-Fe-III [periplasm]

14. Vanillin transport via diffusion  extracellular to periplasm (VANLNtex)
   Vanillin [extracellular space] <-> Vanillin [periplasm]

15. Vanillate transport via diffusion  extracellular to periplasm (VANLTtex)
   Vanillate [extracellular space] <-> Vanillate [periplasm]